Gut microbiome atlas model msp_1385: genome-scale metabolic model of unclassified Blautia (metagenomic species pangenome msp_1385)
An automatically built model of a metagenomic species pangenome from the Human Gut Microbiome Atlas. It has no gene rules.

The model has 1059 reactions, 1106 metabolites and 0 genes. Metabolites by compartment: cytosol 982, boundary 123, extracellularC 1.
The model file names no subsystems; reactions are grouped by the subsystem or pathway that their identifiers have in BiGG, VMH, KEGG or MetaCyc, so a group may be only a fragment of its pathway.

Subsystems (reactions, genes):
- Reactions with no subsystem: 367, 0
- Transport: 134, 0
- Exchange and demand reactions: 116, 0
- Purine metabolism: 33, 0
- Pyrimidine metabolism: 29, 0
- Fatty acid biosynthesis: 18, 0
- Galactose metabolism: 16, 0
- Glycolysis / Gluconeogenesis: 15, 0
- Porphyrin and chlorophyll metabolism: 14, 0
- Cysteine and methionine metabolism: 14, 0
- Amino sugar and nucleotide sugar metabolism: 12, 0
- Starch and sucrose metabolism: 12, 0
- Arginine and proline metabolism: 12, 0
- Terpenoid backbone biosynthesis: 12, 0
- Alanine, aspartate and glutamate metabolism: 11, 0
- Glycine, serine and threonine metabolism: 10, 0
- Nicotinate and nicotinamide metabolism: 9, 0
- Lysine biosynthesis: 9, 0
- Thiamine metabolism: 9, 0
- One carbon pool by folate: 8, 0
- Glycerolipid metabolism: 8, 0
- Histidine metabolism: 8, 0
- Pentose and glucuronate interconversions: 8, 0
- Valine, leucine and isoleucine biosynthesis: 7, 0
- Phenylalanine, tyrosine and tryptophan biosynthesis: 7, 0
- Peptidoglycan biosynthesis: 7, 0
- Pantothenate and CoA biosynthesis: 6, 0
- Citrate cycle (TCA cycle): 6, 0
- Glyoxylate and dicarboxylate metabolism: 6, 0
- Glycerophospholipid metabolism: 6, 0
- Fructose and mannose metabolism: 6, 0
- Pentose phosphate pathway: 6, 0
- Butanoate metabolism: 5, 0
- Cyanoamino acid metabolism: 5, 0
- Aminoacyl-tRNA biosynthesis: 5, 0
- Riboflavin metabolism: 4, 0
- Sulfur metabolism: 4, 0
- Ubiquinone and other terpenoid-quinone biosynthesis: 4, 0
- Methane metabolism: 4, 0
- Fatty Acid Degradation: 4, 0
- Primary bile acid biosynthesis: 4, 0
- Phenylalanine metabolism: 3, 0
- D-Glutamine and D-glutamate metabolism: 3, 0
- Glutathione metabolism: 3, 0
- Streptomycin biosynthesis: 3, 0
- Propanoate metabolism: 3, 0
- Phenylpropanoid biosynthesis: 3, 0
- Ether lipid metabolism: 3, 0
- Drug metabolism - other enzymes: 3, 0
- Vitamin B6 metabolism: 2, 0
- D-Alanine metabolism: 2, 0
- Synthesis and degradation of ketone bodies: 2, 0
- Nitrogen metabolism: 2, 0
- Folate biosynthesis: 2, 0
- Biotin metabolism: 2, 0
- Aminobenzoate degradation: 2, 0
- Phosphonate and phosphinate metabolism: 2, 0
- Tyrosine metabolism: 2, 0
- Selenocompound metabolism: 2, 0
- Naphthalene degradation: 2, 0
- Chloroalkane and chloroalkene degradation: 2, 0
- superoxide radicals degradation: 1, 0
- S-methyl-5-thio-alpha-D-ribose 1-phosphate degradation II: 1, 0
- Pyruvate metabolism: 1, 0
- beta-Alanine metabolism: 1, 0
- Carbon fixation in photosynthetic organisms: 1, 0
- succinoglycan biosynthesis: 1, 0
- sedoheptulose bisphosphate bypass: 1, 0
- L-lysine biosynthesis I: 1, 0
- methylglyoxal degradation VI: 1, 0
- Tryptophan metabolism: 1, 0
- superpathway of seleno-compound metabolism: 1, 0
- enterobacterial common antigen biosynthesis: 1, 0
- Lipopolysaccharide biosynthesis: 1, 0
- Biosynthesis of ansamycins: 1, 0
- colanic acid building blocks biosynthesis: 1, 0
- long-chain fatty acid activation: 1, 0
- N-Glycan biosynthesis: 1, 0
- S-adenosyl-L-methionine cycle I: 1, 0
- Fatty acid elongation: 1, 0
- Glycosphingolipid biosynthesis - ganglio series: 1, 0
- Penicillin and cephalosporin biosynthesis: 1, 0
- UREA CYCLE: 1, 0
- vancomycin resistance I: 1, 0
- Biosynthesis of unsaturated fatty acids: 1, 0
- Styrene degradation: 1, 0
- superpathway of fatty acid biosynthesis II (plant): 1, 0
- superpathway of phospholipid biosynthesis I (bacteria): 1, 0
- Sphingolipid metabolism: 1, 0
- ketogluconate metabolism: 1, 0
- ATP biosynthesis: 1, 0
- L-leucine degradation I: 1, 0

Biomass reaction Biomass_Bacteria: 54.613 H2O + 59.98 ATP + 0.001787 NAD + 4.5e-05 NADH + 0.000335 NADPH + 0.000112 NADP + 0.000168 CoA + 0.01128 NH3 + 0.000223 FAD + 0.000223 Pyridoxal phosphate + 0.000223 S-Adenosyl-L-methionine + 0.000279 Acetyl-CoA + 0.2557 L-Glutamate + 0.000223 Heme + 0.003008 Mn2+ + 0.5953 Glycine + 0.003008 Zn2+ + 0.4991 L-Alanine + 0.2091 GTP + 0.3334 L-Lysine + 0.2342 L-Aspartate + 0.000223 GSH + 0.00376 Sulfate + 0.2874 L-Arginine + 0.1298 CTP + 0.2557 L-Glutamine + 0.2097 L-Serine + 0.000223 TPP + 0.003008 Cu2+ + 0.1493 L-Methionine + 0.1401 UTP + 0.004512 Ca2+ + 0.05523 L-Tryptophan + 0.18 L-Phenylalanine + 0.134 L-Tyrosine + 3.1e-05 Malonyl-CoA + 9.8e-05 Succinyl-CoA + 0.08899 L-Cysteine + 0.000223 Tetrahydrofolate + 0.004512 Cl- + 0.4378 L-Leucine + 0.02481 dATP + 0.03327 Putrescine + 0.0921 L-Histidine + 0.000223 5-10-Methylenetetrahydrofolate + 0.2148 L-Proline + 0.2342 L-Asparagine + 0.003008 Co2+ + 0.4119 L-Valine + 0.2465 L-Threonine + 0.000223 10-Formyltetrahydrofolate + 0.000223 Chorismate + 0.000223 Riboflavin + 0.02561 dGTP + 0.007519 Mg + 0.006744 Spermidine + 0.2823 L-Isoleucine + 0.000223 5-Methyltetrahydrofolate + 0.02561 dCTP + 0.02481 TTP + 0.000223 Siroheme + 5.5e-05 Bactoprenyl diphosphate + 0.006767 Fe2+ + 0.006767 fe3 + 0.001345 two linked disacharide tripeptide murein units (uncrosslinked, middle of chain) + 0.000605 two disacharide linked murein units, tripeptide crosslinked tetrapeptide (A2pm->D-ala) (middle of chain) + 0.005381 two linked disacharide tetrapeptide murein units (uncrosslinked, middle of chain) + 0.005448 two disacharide linked murein units, tetrapeptide corsslinked tetrapeptide (A2pm->D-ala) (middle of chain) + 0.000673 three disacharide linked murein units (tetrapeptide crosslinked tetrapeptide (A2pm->D-ala) & tetrapeptide corsslinked tetrapeptide (A2pm->D-ala)) (middle of chain) => 59.81 ADP + 58.8062 Phosphate + 0.7498 PPi + 59.81 H+ + Biomass